S-adenosylmethioninamine biosynthesis in Labeo rohita

Class: Amine and polyamine biosynthesis. Proteins placed by automatic annotation (unreviewed entries).

Sub-pathway: S-adenosylmethioninamine from S-adenosyl-L-methionine
Step 1 of 1: adenosylmethionine decarboxylase (EC 4.1.1.50). Genes: ROHU_012461 (A0A498LFC5)
  S-adenosyl-L-methionine + H(+) = S-adenosyl 3-(methylsulfanyl)propylamine + CO2 [RHEA:15981]
